D-Glutamine and D-glutamate metabolism in Ostreococcus lucimarinus (strain CCE9901)
Subsystem of Path2Models BMID000000141000, a genome-scale metabolic model of Ostreococcus lucimarinus (strain CCE9901). It holds 1 reaction and 1 gene.
The model assigns no subsystems; reactions are grouped by the KEGG pathway of their KEGG reaction, so a group may be only a fragment of its pathway. Arrows are two-way because the pipeline did not curate directions.

- H2O + L-glutamine zwitterion <=> NH4(+) + L-glutamate in the intracellular. L-Glutamine amidohydrolase (EC 1.4.1.13, 1.4.7.1, 3.5.1.2, 3.5.1.38, 4.3.3.6, 6.3.5.4, 6.3.5.5), encoded by OSTLU_39960. KEGG R00256.